Xylan degradation in Streptomyces zhaozhouensis

Class: Glycan degradation. Proteins placed by automatic annotation (unreviewed entries).

Other members. Genes: SAMN06297387_106134 (A0A286DV64)
